# Solute transport > carrier-mediated transport > MFS superfamily > phosphate transporter (PHT1)

Organism: Marchantia polymorpha
Source: MapMan bin assignment (MapMan store resource 538)

Genes assigned to this bin (7):
mapoly0080s0076, mapoly0129s0007, mapoly0195s0005, mapoly0195s0006, mapoly0195s0007, mapoly0195s0008, mapoly0773s0001

Identifier: 24.2.2.6
Parent bin: Solute transport > carrier-mediated transport > MFS superfamily
